RNA processing > RNA 5'-end capping > mRNA capping enzyme
Triticum dicoccoides, MapMan bin assignment (PLAZA 5.0)

Identifier: 16.1.1
Parent bin: RNA processing > RNA 5'-end capping

Genes assigned to this bin (4):
LOC119286366, LOC119353000, LOC119362063, TRIDC4BG016750
